AMP biosynthesis via salvage pathway in Sphingomonas jeddahensis

Class: Purine metabolism. Proteins placed by automatic annotation (unreviewed entries).

Sub-pathway: AMP from ADP
Step 1 of 1: adenylate kinase (EC 2.7.4.3). Genes: adk (SPHI_05930, A0A1V2EWV7)
  AMP + ATP = 2 ADP [RHEA:12973]

Sub-pathway: AMP from adenine
Step 1 of 1: adenine phosphoribosyltransferase (EC 2.4.2.7). Genes: apt (SPHI_03820, A0A1V2EYJ9)
  AMP + diphosphate = 5-phospho-alpha-D-ribose 1-diphosphate + adenine [RHEA:16609]
